EMBL GEMs Paracoccus halophilus JCM 14014: Alternate Carbon Metabolism
Organism: Paracoccus halophilus JCM 14014
107 reactions and 89 genes.
The model file names no subsystems; reactions are grouped by the subsystem or pathway that their identifiers have in BiGG, VMH, KEGG or MetaCyc, so a group may be only a fragment of its pathway.

- (S)-Propane-1,2-diol [extracellular space] ⇌ (S)-Propane-1,2-diol [cytosol]. S-Propane-1,2-diol facilitated transport, no gene assigned.
- H+ + L-Lactaldehyde + NADH ⇌ (S)-Propane-1,2-diol + NAD+ in the cytosol. Lacaldehyde reductase (S-propane-1,2-diol forming) (EC 1.1.1.77), encoded by WP_036740991.1.
- H+ + NADPH + 2-Dehydro-D-gluconate → D-Gluconate + NADP+ in the cytosol. 2-dehydro-D-gluconate reductase (NADPH) (EC 1.1.1.215), encoded by WP_036740555.1 or WP_036744164.1.
- 5-Dehydro-D-gluconate + H+ + NADPH ⇌ D-Gluconate + NADP+ in the cytosol. 5-dehydro-D-gluconate reductase (EC 1.1.1.69), encoded by WP_036738255.1.
- D-Ribulose 5-phosphate ⇌ D-Arabinose 5-phosphate in the cytosol. Arabinose-5-phosphate isomerase (EC 5.3.1.13), encoded by WP_036740903.1.
- N-acetylmuramate 6-phosphate + H2O → N-Acetyl-D-glucosamine 6-phosphate + D-Lactate in the cytosol. N-acetylmuramate 6-phosphate hydrolase (EC 4.2.1.126), encoded by WP_036738474.1.
- N-Acetyl-D-glucosamine 6-phosphate + H2O → Acetate + D-Glucosamine 6-phosphate in the cytosol. N-acetylglucosamine-6-phosphate deacetylase (EC 3.5.1.25), encoded by WP_036738469.1.
- N-Acetylneuraminate → N-Acetyl-D-mannosamine + Pyruvate in the cytosol. N-Acetylneuraminate lyase (EC 4.1.3.3), encoded by WP_036743730.1.
- 2-Dehydro-3-deoxy-D-galactonate 6-phosphate ⇌ Glyceraldehyde 3-phosphate + Pyruvate in the cytosol. 2-dehydro-3-deoxy-6-phosphogalactonate aldolase (EC 4.1.2.55), encoded by WP_036738037.1.
- Methanol + NAD+ ⇌ Formaldehyde + H+ + NADH in the cytosol. Alcohol dehydrogenase (methanol) (EC 1.1.1.244), no gene assigned.
- D-Glyceraldehyde + H+ + NADH ⇌ Glycerol + NAD+ in the cytosol. Alcohol dehydrogenase (glycerol) (EC 1.1.1.72), encoded by WP_036740991.1 or WP_081967649.1.
- ATP + Glycerol → ADP + Glycerol 3-phosphate + H+ in the cytosol. Glycerol kinase (EC 2.7.1.30), encoded by WP_036742670.1.
- Glycerol 3-phosphate + NADP+ ⇌ Dihydroxyacetone phosphate + H+ + NADPH in the cytosol. Glycerol-3-phosphate dehydrogenase (NADP) (EC 1.1.1.94), encoded by WP_036738280.1.
- Dihydroxyacetone phosphate + H2O → Dihydroxyacetone + Phosphate in the cytosol. Alkaline phosphatase (EC 3.1.3.2), encoded by WP_036741901.1.
- NAD+ + Butanol ⇌ Butanal + H+ + NADH in the cytosol. Alcohol dehydrogenase (butanol) (EC 1.1.1, 1.1.1.-), encoded by WP_036740991.1.
- Butanal + H2O + NAD+ → Butyrate (n-C4:0) + 2 H+ + NADH in the cytosol. Aldehyde dehydrogenase (butanal, NAD), encoded by WP_036739620.1.
- Acetyl-CoA + Butyrate (n-C4:0) → Acetate + Butanoyl-CoA in the cytosol. Acetyl-CoA:butyrate-CoA transferase (EC 2.8.3.8), encoded by (WP_036739579.1 and WP_036742082.1) or (WP_036742080.1 and WP_036742082.1).
- H2O + NAD+ + Phenylacetaldehyde ⇌ 2 H+ + NADH + Phenylacetic acid in the cytosol. Aldehyde dehydrogenase (phenylacetaldehyde, NAD) (EC 1.2.1.5), encoded by WP_036741275.1.
- ATP + CoA + Phenylacetic acid → AMP + Phenylacetyl-CoA + Diphosphate in the cytosol. Phenylacetate-CoA ligase (EC 6.2.1.30), encoded by WP_036740155.1.
- H+ + NADPH + O2 + Phenylacetyl-CoA → H2O + NADP+ + Ring 1,2-epoxyphenylacetyl-CoA in the cytosol. Ring 1,2-phenylacetyl-CoA epoxidase (NADPH), no gene assigned.
- Ring 1,2-epoxyphenylacetyl-CoA ⇌ 2-oxepin-2(3H)-ylideneacetyl-CoA in the cytosol. Ring 1,2-epoxyphenylacetyl-CoA isomerase (oxepin-CoA forming), encoded by WP_036738292.1.
- 2-oxepin-2(3H)-ylideneacetyl-CoA + 2 H2O + NADP+ → 3-oxo-5,6-dehydrosuberyl-CoA + 2 H+ + NADPH in the cytosol. Oxepin-CoA hydrolase/ 3-oxo-5,6-dehydrosuberyl-CoA semialdehyde dehydrogenase (NADP+), no gene assigned.
- 3-oxo-5,6-dehydrosuberyl-CoA + CoA → 2,3-dehydroadipyl-CoA + Acetyl-CoA in the cytosol. 3-oxo-5,6-dehydrosuberyl-CoA thiolase (EC 2.3.1.223), encoded by WP_036738292.1 and WP_036739581.1.
- 2,3-dehydroadipyl-CoA + H2O ⇌ (3S)-3-Hydroxyadipyl-CoA in the cytosol. 2,3-dehydroadipyl-CoA hydratase (EC 4.2.1.17), encoded by WP_036740176.1.
- (3S)-3-Hydroxyadipyl-CoA + NAD+ ⇌ H+ + NADH + 3-Oxoadipyl-CoA in the cytosol. 3-hydroxyadipyl-CoA dehydrogenase (NAD+) (EC 1.1.1.35), encoded by WP_036740176.1.
- Acetoacetate + Acetyl-CoA → Acetoacetyl-CoA + Acetate in the cytosol. Acetyl-CoA:acetoacetyl-CoA transferase (EC 2.8.3.8), encoded by WP_036742080.1 and WP_036742082.1.
- Acetyl-CoA + Hexanoate (n-C6:0) → Acetate + Hexanoyl-CoA (n-C6:0CoA) in the cytosol. Acetyl-CoA:hexanoate-CoA transferase (EC 2.8.3.8), encoded by (WP_036739579.1 and WP_036742082.1) or (WP_036742080.1 and WP_036742082.1).
- H2O + NADP+ + Propanal → 2 H+ + NADPH + Propionate (n-C3:0) in the cytosol. Aldehyde dehydrogenase (propanal, NADP), encoded by WP_036739454.1.
- ATP + CoA + Propionate (n-C3:0) → ADP + Phosphate + Propanoyl-CoA in the cytosol. Acetate-CoA ligase (ADP-forming) (EC 6.2.1.13), encoded by WP_036738660.1.
- Phosphate + Propanoyl-CoA → CoA + Propanoyl phosphate in the cytosol. Phosphate acetyltransferase (EC 2.3.1.8), no gene assigned.
- ADP + Propanoyl phosphate ⇌ ATP + Propionate (n-C3:0) in the cytosol. Propionate kinase (EC 2.7.2.15), encoded by WP_036742078.1 or WP_036743331.1 or WP_036743902.1.
- D-Altronate → 2-Dehydro-3-deoxy-D-gluconate + H2O in the cytosol. Altronate hydrolase (EC 4.2.1.7), encoded by WP_036742655.1.
- 2-Dehydro-3-deoxy-D-gluconate + ATP → 2-Dehydro-3-deoxy-D-gluconate 6-phosphate + ADP + H+ in the cytosol. 2-dehydro-3-deoxygluconokinase (EC 2.7.1.45), encoded by WP_052081592.1.
- D Arabinose ⇌ D-Ribulose in the cytosol. L-fucose isomerase (EC 5.3.1.3), encoded by WP_036741797.1.
- H2O + Cyclic diguanosine monophosphate → H+ + 5-Phosphoguanylyl(3->5)guanosine in the cytosol. 3,5-cyclic-nucleotide phosphodiesterase, encoded by WP_036738733.1 or WP_036739403.1 or WP_036740891.1 or WP_036741605.1 or WP_036742139.1 or WP_052081541.1.
- Cytidine + H2O → Cytosine + D-Ribose in the cytosol. Cytidine hydrolase (EC 3.2.2.8), encoded by WP_036738740.1.
- ATP + D-Ribose → ADP + H+ + Alpha-D-Ribose 5-phosphate in the cytosol. Ribokinase (EC 2.7.1.15), encoded by WP_036739151.1.
- Alpha-D-Ribose 1-phosphate ⇌ Alpha-D-Ribose 5-phosphate in the cytosol. Phosphopentomutase (EC 5.4.2, 5.4.2.2, 5.4.2.7), encoded by WP_036738098.1 or WP_036740618.1 or WP_036741910.1.
- 2,4-Dihydroxyhept-2-enedioate → Pyruvate + Succinic semialdehyde in the cytosol. 2,4-dihydroxyhept-2-ene-1,7-dioic acid aldolase (EC 4.1.2.52), encoded by WP_036743164.1.
- ATP + Deoxyribose → 2-Deoxy-D-ribose 5-phosphate + ADP + H+ in the cytosol. Deoxyribokinase (EC 2.7.1.15), encoded by WP_036739151.1.
- 2-Deoxy-D-ribose 5-phosphate → Acetaldehyde + Glyceraldehyde 3-phosphate in the cytosol. Deoxyribose-phosphate aldolase (EC 4.1.2.4), encoded by WP_036738422.1.
- Acetaldehyde + H2O + NAD+ → Acetate + 2 H+ + NADH in the cytosol. Aldehyde dehydrogenase (acetaldehyde, NAD) (EC 1.2.1.5), encoded by WP_036739454.1 or WP_036739620.1 or WP_036740818.1 or WP_036741275.1 or WP_036743798.1 or WP_036743999.1.
- Acetaldehyde + H2O + NADP+ → Acetate + 2 H+ + NADPH in the cytosol. Aldehyde dehydrogenase (acetaldehyde, NADP) (EC 1.2.1.5), encoded by WP_036739454.1.
- 2-Deoxy-D-ribose 1-phosphate ⇌ 2-Deoxy-D-ribose 5-phosphate in the cytosol. Phosphopentomutase 2 (deoxyribose) (EC 5.4.2.7), encoded by WP_036740618.1.
- D-Galactarate → 5-Dehydro-4-deoxy-D-glucarate + H2O in the cytosol. Galactarate dehydratase (EC 4.2.1.42), encoded by WP_036742655.1.
- 5-Dehydro-4-deoxy-D-glucarate → 2-Hydroxy-3-oxopropanoate + Pyruvate in the cytosol. 5-dehydro-4-deoxyglucarate aldolase (EC 4.1.2.20), encoded by WP_036743164.1.
- Hydroxypyruvate ⇌ 2-Hydroxy-3-oxopropanoate in the cytosol. Hydroxypyruvate isomerase (EC 5.3.1.22), encoded by WP_036738420.1.
- 2-Hydroxy-3-oxopropanoate + H+ + NADH ⇌ (R)-Glycerate + NAD+ in the cytosol. Tartronate semialdehyde reductase (EC 1.1.1.60), encoded by WP_036738738.1 or WP_036744060.1 or WP_081967630.1.
- D-Galactonate → 2-Dehydro-3-deoxy-D-galactonate + H2O in the cytosol. Galactonate dehydratase (EC 4.2.1.6), encoded by WP_036738037.1.
- 2-Dehydro-3-deoxy-D-galactonate + ATP → 2-Dehydro-3-deoxy-D-galactonate 6-phosphate + ADP + H+ in the cytosol. 2-dehydro-3-deoxygalactonokinase (EC 2.7.1.58), encoded by WP_036738040.1.
- Beta D-Galactose → D-Galactose in the periplasm. Aldose-1-epimerase (EC 5.1.3.3), encoded by WP_036743023.1.
- D-Glucuronate ⇌ D-Fructuronate in the cytosol. Glucuronate isomerase (D-glucuronate) (EC 5.3.1.12), encoded by WP_036742668.1.
- D-Mannonate + NAD+ ⇌ D-Fructuronate + H+ + NADH in the cytosol. Mannonate oxidoreductase (EC 1.1.1.57), encoded by WP_074948091.1.
- D-Galacturonate ⇌ D-Tagaturonate in the cytosol. Glucuronate isomerase (D-galacturonate) (EC 5.3.1.12), encoded by WP_036742668.1.
- D-Altronate + NAD+ ⇌ H+ + NADH + D-Tagaturonate in the cytosol. Tagaturonate reductase (EC 1.1.1.58), no gene assigned.
- H+ + Hydroxypyruvate + NADH → (R)-Glycerate + NAD+ in the cytosol. Hydroxypyruvate reductase (NADH) (EC 1.1.1.81), encoded by WP_036738692.1 or WP_036739109.1 or WP_036739616.1 or WP_036739741.1 or WP_036740555.1 or WP_036744164.1.
- H+ + Hydroxypyruvate + NADPH → (R)-Glycerate + NADP+ in the cytosol. Hydroxypyruvate reductase (NADPH) (EC 1.1.1.81), encoded by WP_036738692.1 or WP_036740555.1 or WP_036744164.1.
- 5-Dehydro-D-gluconate + H+ + NADH ⇌ L-Idonate + NAD+ in the cytosol. L-idonate 5-dehydrogenase (EC 1.1.1.366), encoded by WP_036738488.1.
- 5-Dehydro-D-gluconate + H+ + NADPH → L-Idonate + NADP+ in the cytosol. L-indonate 5-dehydrogenase (NADP) (EC 1.1.1.264), encoded by WP_036738488.1.
- Myo-Inositol + NADP+ ⇌ H+ + NADPH + 2-Inosose in the cytosol. Ketoinositol reductase, encoded by WP_036743160.1 or WP_036743168.1.
- H2O + Lactose → D-Galactose + D-Glucose in the cytosol. B-galactosidase (EC 3.2.1.23), encoded by WP_036739643.1.
- ATP + D-Galactose ⇌ ADP + Alpha-D-Galactose 1-phosphate + H+ in the cytosol. Galactokinase (EC 2.7.1.6), no gene assigned.
- Alpha-D-Galactose 1-phosphate + UDPglucose ⇌ D-Glucose 1-phosphate + UDPgalactose in the cytosol. UDPglucose--hexose-1-phosphate uridylyltransferase (EC 2.7.7.12), no gene assigned.
- Maltopentaose + Phosphate ⇌ D-Glucose 1-phosphate + Maltotetraose in the cytosol. Maltodextrin phosphorylase (maltopentaose) (EC 2.4.1.1), no gene assigned.
- Maltohexaose + Phosphate ⇌ D-Glucose 1-phosphate + Maltopentaose in the cytosol. Maltodextrin phosphorylase (maltohexaose) (EC 2.4.1.1), no gene assigned.
- D-Glucose 1-phosphate ⇌ D-Glucose 6-phosphate in the cytosol. Phosphoglucomutase (EC 5.4.2.5), encoded by WP_036738098.1 or WP_036740937.1.
- Maltose + Maltopentaose → D-Glucose + Maltohexaose in the cytosol. Amylomaltase (maltopentaose) (EC 2.4.1.25), encoded by WP_036741909.1.
- D-Glucose ⇌ D-Fructose in the cytosol. Xylose isomerase (EC 5.3.1.5), encoded by WP_036739182.1.
- ATP + D-Fructose → ADP + D-Fructose 6-phosphate + H+ in the cytosol. Hexokinase (D-fructose:ATP) (EC 2.7.1.4), encoded by WP_036740332.1.
- NAD+ + D-Sorbitol 6-phosphate ⇌ D-Fructose 6-phosphate + H+ + NADH in the cytosol. Sorbitol-6-phosphate dehydrogenase (EC 1.1.1.140), encoded by WP_036743272.1.
- Maltose + Maltohexaose → D-Glucose + Maltoheptaose in the cytosol. Amylomaltase (maltohexaose) (EC 2.4.1.25), encoded by WP_036741909.1.
- H2O + Maltoheptaose → D-Glucose + Maltohexaose in the cytosol. Maltodextrin glucosidase (maltoheptaose) (EC 3.2.1.20), no gene assigned.
- Maltose + Maltotetraose → D-Glucose + Maltopentaose in the cytosol. Amylomaltase (maltotetraose) (EC 2.4.1.25), encoded by WP_036741909.1.
- H2O + Maltotetraose → D-Glucose + Maltotriose in the cytosol. Maltodextrin glucosidase (maltotetraose), no gene assigned.
- Maltose + Maltotriose → D-Glucose + Maltotetraose in the cytosol. Amylomaltase (maltotriose) (EC 2.4.1.25), encoded by WP_036741909.1.
- H2O + Maltotriose → D-Glucose + Maltose in the cytosol. Maltodextrin glucosidase (maltotriose) (EC 3.2.1.20), no gene assigned.
- Trehalose ⇌ Maltose in the cytosol. Maltose trehalose isomerase (EC 5.4.99.16), no gene assigned.
- UDPglucose ⇌ UDPgalactose in the cytosol. UDPglucose 4-epimerase (EC 5.1.3.2), encoded by WP_036739138.1 or WP_036739292.1 or WP_036743599.1.
- H2O + Lactose → D-Galactose + D-Glucose in the periplasm. B-galactosidase (EC 3.2.1.23), encoded by WP_036739643.1.
- H2O + L-Lactaldehyde + NAD+ → 2 H+ + L-Lactate + NADH in the cytosol. Lactaldehyde dehydrogenase (EC 1.2.1.22), encoded by WP_036739454.1 or WP_036739620.1 or WP_081967649.1.
- D-Malate + NAD+ → CO2 + NADH + Pyruvate in the cytosol. Malate decarboxylating oxidoreductase (decarboxylating) (EC 1.1.1.83), encoded by WP_036744111.1.
- 2-Methylcitrate → Cis-2-Methylaconitate + H2O in the cytosol. 2-methylcitrate dehydratase (EC 4.2.1.79), no gene assigned.
- Cis-2-Methylaconitate + H2O ⇌ Methylisocitrate in the cytosol. 2-methylisocitrate dehydratase (EC 4.2.1.99), encoded by WP_036741226.1.
- Succinyl-CoA → (S)-Methylmalonyl-CoA in the cytosol. Methylmalonyl-CoA mutase, encoded by WP_036742913.1.
- (R)-Methylmalonyl-CoA ⇌ (S)-Methylmalonyl-CoA in the cytosol. Methylmalonyl-CoA epimerase (EC 5.1.99.1), encoded by WP_036740706.1.
- Succinyl-CoA → (R)-Methylmalonyl-CoA in the cytosol. Methylmalonyl-CoA mutase (EC 5.4.99.2), encoded by WP_036742913.1.
- D-Mannonate → 2-Dehydro-3-deoxy-D-gluconate + H2O in the cytosol. D-mannonate hydrolyase (EC 4.2.1.8), encoded by WP_036742654.1.
- Succinyl-CoA + 3-Methylbutanoic acid ⇌ Succinate + Isovaleryl-CoA in the cytosol. 3-oxoacid CoA-transferase (Succinyl-CoA: 3-methylbutanoate), no gene assigned.
- 4-Methyl-2-oxopentanoate + CoA + Ferredoxin (oxidized form 4:2) ⇌ CO2 + H+ + Isovaleryl-CoA + Ferredoxin (reduced form 4:2) in the cytosol. 4-methyl-2-oxopentaoate dehydrogenase (ferredoxin), no gene assigned.
- H2O + 2-Oxopent-4-enoate → 4-Hydroxy-2-oxopentanoate in the cytosol. 2-oxopent-4-enoate hydratase (EC 4.2.1.80), encoded by WP_036741794.1.
- 2-Phosphoglycolate + H2O → Glycolate + Phosphate in the cytosol. Phosphoglycolate phosphatase (EC 3.1.3.18), encoded by WP_036739032.1 or WP_036739887.1 or WP_036741079.1.
- Glycolate + Ubiquinone-8 → Glyoxylate + Ubiquinol-8 in the cytosol. Glycolate oxidase, encoded by (WP_036742688.1 and WP_036742690.1) or (WP_036742686.1 and WP_036742688.1 and WP_036742690.1).
- Glycolate + Menaquinone 8 → Glyoxylate + Menaquinol 8 in the cytosol. Glycolate oxidase, encoded by (WP_036742688.1 and WP_036742690.1) or (WP_036742686.1 and WP_036742688.1 and WP_036742690.1).
- 2-Demethylmenaquinone 8 + Glycolate → 2-Demethylmenaquinol 8 + Glyoxylate in the cytosol. Glycolate oxidase, encoded by (WP_036742688.1 and WP_036742690.1) or (WP_036742686.1 and WP_036742688.1 and WP_036742690.1).
- D-Mannose 1-phosphate ⇌ D-Mannose 6-phosphate in the cytosol. Phosphomannomutase (EC 5.4.2.8), encoded by WP_036738098.1.
- H2O + D-Mannose 6-phosphate → D-Mannose + Phosphate in the cytosol. Mannose 6-phosphate phosphatase, encoded by WP_036737924.1.
- ATP + D-Mannose → ADP + H+ + D-Mannose 6-phosphate in the cytosol. Hexokinase (D-mannose:ATP) (EC 2.7.1.7), no gene assigned.
- H2O + Alpha,alpha'-Trehalose 6-phosphate → Phosphate + Trehalose in the cytosol. Trehalose-phosphatase (EC 3.1.3.12), encoded by WP_036743331.1.
- H2O + Uridine → D-Ribose + Uracil in the cytosol. Uridine hydrolase (EC 3.2.2.3), encoded by WP_036738740.1.
- D-Xylose ⇌ D-Xylulose in the cytosol. Xylose isomerase (EC 5.3.1.5), encoded by WP_036739182.1.
- ATP + D-Xylulose → ADP + H+ + D-Xylulose 5-phosphate in the cytosol. Xylulokinase (EC 2.7.1.17), encoded by WP_036738973.1 or WP_036741624.1 or WP_036743287.1.
- Formyl-CoA + Oxalate ⇌ Formate + Oxalyl-CoA in the cytosol. Formyl-CoA Transferase (EC 2.8.3.16), encoded by WP_036743992.1.
- H+ + Oxalyl-CoA → CO2 + Formyl-CoA in the cytosol. Oxalyl-CoA decarboxylase (EC 4.1.1.8), no gene assigned.
- Gamma-glutamyl-gamma-butyraldehyde + H2O + NADP+ ⇌ Gamma-glutamyl-gamma aminobutyric acid + 2 H+ + NADPH in the cytosol. Gamma-glutamyl-gamma aminobutyric acid dehydrogenase (EC 1.2.1.-), encoded by WP_036739620.1 or WP_036741275.1.
- Gamma-glutamyl-gamma aminobutyric acid + H2O → 4-Aminobutanoate + L-Glutamate in the cytosol. Gamma-glutamyl-gamma-aminobutyric acid hydrolase (EC 3.5.1.94), no gene assigned.
- ATP + L-Glutamate + Putrescine → ADP + Gamma-glutamyl-putrescine + H+ + Phosphate in the cytosol. Gamma glutamyl putrescine synthase (EC 6.3.1.11), encoded by WP_036740307.1.
- Gamma-glutamyl-putrescine + H2O + O2 → Gamma-glutamyl-gamma-butyraldehyde + Hydrogen peroxide + Ammonium in the cytosol. Gamma glutamyl putrescine oxidase, encoded by WP_036740308.1.